A KEGG organism pathway
Organism: Ectothiorhodospira haloalkaliphila (Prokaryotes > Bacteria > other Gammaproteobacteria > Ectothiorhodospira)
Genes are placed on KEGG's reference pathway by orthology. The organism may not use every step.
Only part of this genome's gene assignments is listed here.

## Reaction sequence 1
1) Acetyl-CoA <=> Acetyl phosphate. Acetyl-CoA + Orthophosphate <=> CoA + Acetyl phosphate (R00230, EC 2.3.1.8). Catalysed by phosphate acetyltransferase: M911_07305.
2) Acetyl phosphate <=> Acetate. ATP + Acetate <=> ADP + Acetyl phosphate (R00315, EC 2.7.2.1). Catalysed by acetate kinase: M911_07310.

## Reaction sequence 2 (genes listed for only part of it)
1) Acetyl-CoA => Pyruvate. 2 Reduced ferredoxin + Acetyl-CoA + CO2 + 2 H+ <=> 2 Oxidized ferredoxin + Pyruvate + CoA (R01196, EC 1.2.7.1). Catalysed by pyruvate-ferredoxin/flavodoxin oxidoreductase: M911_09305. Alternatively: Pyruvate + CoA + Oxidized flavodoxin <=> Acetyl-CoA + CO2 + Reduced flavodoxin (R10866, EC 1.2.8.1). Catalysed by pyruvate-ferredoxin/flavodoxin oxidoreductase: M911_09305.
2) Pyruvate => Phosphoenolpyruvate. ATP + Pyruvate + H2O <=> AMP + Phosphoenolpyruvate + Orthophosphate (R00199, EC 2.7.9.2). Catalysed by pyruvate, water dikinase: M911_14855.
3) Phosphoenolpyruvate => Oxaloacetate. Orthophosphate + Oxaloacetate <=> H2O + Phosphoenolpyruvate + CO2 (R00345, EC 4.1.1.31). Catalysed by phosphoenolpyruvate carboxylase: M911_03670.
* Alternative to steps 2-3: Pyruvate => Oxaloacetate. ATP + Pyruvate + HCO3- <=> ADP + Orthophosphate + Oxaloacetate (R00344, EC 6.4.1.1). Catalysed by pyruvate carboxylase subunit A: M911_09600; pyruvate carboxylase subunit B: M911_09605.
4) Oxaloacetate => (S)-Malate. (S)-Malate + NAD+ <=> Oxaloacetate + NADH + H+ (R00342, EC 1.1.1.37). Catalysed by malate dehydrogenase: M911_15375.
5) (S)-Malate <=> Fumarate. (S)-Malate <=> Fumarate + H2O (R01082, EC 4.2.1.2). Catalysed by fumarate hydratase, class I: M911_12650; fumarate hydratase, class II: aspA (M911_09080).
6) Fumarate <=> Succinate. Quinone + Succinate <=> Hydroquinone + Fumarate (R02164, EC 1.3.5.1). Catalysed by succinate dehydrogenase flavoprotein subunit: M911_10695; succinate dehydrogenase iron-sulfur subunit: M911_10700; succinate dehydrogenase membrane anchor subunit: M911_10690; succinate dehydrogenase flavoprotein subunit: M911_06910; succinate dehydrogenase iron-sulfur subunit: M911_06905.
7) Succinate => Succinyl-CoA. ATP + Succinate + CoA <=> ADP + Orthophosphate + Succinyl-CoA (R00405, EC 6.2.1.5). Catalysed by succinyl-CoA synthetase alpha subunit: M911_02810; succinyl-CoA synthetase beta subunit: sucC (M911_02805).
8) Succinyl-CoA => 2-Oxoglutarate. Reaction R01197.
9) 2-Oxoglutarate => Isocitrate. Isocitrate + NADP+ <=> 2-Oxoglutarate + CO2 + NADPH + H+ (R00267, EC 1.1.1.42). Catalysed by isocitrate dehydrogenase: M911_09035.
10) Isocitrate => cis-Aconitate. Isocitrate <=> cis-Aconitate + H2O (R01900, EC 4.2.1.3). Catalysed by aconitate hydratase: acnA (M911_09060); aconitate hydratase 2 / 2-methylisocitrate dehydratase: M911_09055.
11) cis-Aconitate => Citrate. Citrate <=> cis-Aconitate + H2O (R01325, EC 4.2.1.3). Catalysed by aconitate hydratase: acnA; aconitate hydratase 2 / 2-methylisocitrate dehydratase: M911_09055.
12) Citrate => (3S)-Citryl-CoA. Reaction R01322.
13) (3S)-Citryl-CoA => Oxaloacetate + Acetyl-CoA. Reaction R00354.

## Further reactions
* Acetyl-CoA => Malonyl-CoA. ATP + Acetyl-CoA + HCO3- <=> ADP + Orthophosphate + Malonyl-CoA (R00742, EC 6.4.1.2). Catalysed by acetyl-CoA carboxylase, biotin carboxylase subunit: M911_07690; acetyl-CoA carboxylase carboxyl transferase subunit alpha: M911_05435.
* Acetoacetyl-CoA => Acetyl-CoA. 2 Acetyl-CoA <=> CoA + Acetoacetyl-CoA (R00238, EC 2.3.1.9). Catalysed by acetyl-CoA C-acetyltransferase: M911_13575.
* 10-Formyltetrahydrofolate => 5,10-Methenyltetrahydrofolate. 5,10-Methenyltetrahydrofolate + H2O <=> 10-Formyltetrahydrofolate + H+ (R01655, EC 3.5.4.9). Catalysed by methylenetetrahydrofolate dehydrogenase (NADP+) / methenyltetrahydrofolate cyclohydrolase: M911_03870.
* 5,10-Methenyltetrahydrofolate => 5,10-Methylenetetrahydrofolate. 5,10-Methylenetetrahydrofolate + NADP+ <=> 5,10-Methenyltetrahydrofolate + NADPH (R01220, EC 1.5.1.5). Catalysed by methylenetetrahydrofolate dehydrogenase (NADP+) / methenyltetrahydrofolate cyclohydrolase: M911_03870.
* 5,10-Methylenetetrahydrofolate => 5-Methyltetrahydrofolate. 5-Methyltetrahydrofolate + NAD+ <=> 5,10-Methylenetetrahydrofolate + NADH + H+ (R07168, EC 1.5.1.54). Catalysed by methylenetetrahydrofolate reductase (NADH): M911_14760.
* Acetate => Acetyl-CoA. ATP + Acetate + CoA <=> AMP + Diphosphate + Acetyl-CoA (R00235, EC 6.2.1.1). Catalysed by acetyl-CoA synthetase: M911_06660.

Name of this pathway: Carbon fixation pathways in prokaryotes - Ectothiorhodospira haloalkaliphila
KEGG pathway hhc00720
Class: Metabolism > Energy metabolism

## Modules complete in this genome
* Phosphate acetyltransferase-acetate kinase pathway, acetyl-CoA => acetate (M00579)
